One subsystem of EMBL GEMs Nodosilinea nodulosa PCC 7104, a genome-scale metabolic model of Nodosilinea nodulosa PCC 7104: 3 reactions and 2 genes.
The model file names no subsystems; reactions are grouped by the subsystem or pathway that their identifiers have in BiGG, VMH, KEGG or MetaCyc, so a group may be only a fragment of its pathway.

reaction | equation | compartment | EC | gene rule | PMID
2C-methyl-D-erythritol 2,4 cyclodiphosphate dehydratase | 2-C-methyl-D-erythritol 2,4-cyclodiphosphate + NADPH → 1-hydroxy-2-methyl-2-(E)-butenyl 4-diphosphate + H2O + NADP+ | cytosol | - | WP_017296615.1 | -
1-hydroxy-2-methyl-2-(E)-butenyl 4-diphosphate reductase (dmpp) | H+ + 1-hydroxy-2-methyl-2-(E)-butenyl 4-diphosphate + NADPH → Dimethylallyl diphosphate + H2O + NADP+ | cytosol | 1.17.1.2 | WP_017300407.1 | -
1-hydroxy-2-methyl-2-(E)-butenyl 4-diphosphate reductase (ipdp) | H+ + 1-hydroxy-2-methyl-2-(E)-butenyl 4-diphosphate + NADPH → H2O + Isopentenyl diphosphate + NADP+ | cytosol | 1.17.1.2 | WP_017300407.1 | -

Genes: WP_017300407.1, WP_017296615.1

Subsystem: Terpenoid backbone biosynthesis